Pathway: D-Amino acid metabolism - Pandoraea norimbergensis
KEGG pathway pnr00470
Organism: Pandoraea norimbergensis (Prokaryotes > Bacteria > Betaproteobacteria > Pandoraea)
The steps and any description are KEGG's general ones. This genome's genes are matched to them by orthology.
Class: Metabolism > Metabolism of other amino acids

[Reactions]
* 2,5-Dioxopentanoate => 2-Oxoglutarate. 2,5-Dioxopentanoate + NADP+ + H2O <=> 2-Oxoglutarate + NADPH + H+ (R00264, EC 1.2.1.26). Catalysed by 2,5-dioxopentanoate dehydrogenase: AT302_03395.
* cis-4-Hydroxy-D-proline => 1-Pyrroline-4-hydroxy-2-carboxylate. cis-4-Hydroxy-D-proline + Oxygen <=> 1-Pyrroline-4-hydroxy-2-carboxylate + Hydrogen peroxide (R04221, EC 1.4.3.3). Catalysed by D-amino-acid oxidase: AT302_10840.
* D-Ornithine => 5-Amino-2-oxopentanoic acid. D-Ornithine + H2O + Oxygen <=> 5-Amino-2-oxopentanoic acid + Ammonia + Hydrogen peroxide (R02457, EC 1.4.3.3). Catalysed by D-amino-acid oxidase: AT302_10840.
* D-Ornithine <=> 5-Amino-2-oxopentanoic acid. D-Ornithine + 2-Oxo acid <=> 5-Amino-2-oxopentanoic acid + D-Amino acid (R02459, EC 2.6.1.21). Catalysed by D-alanine transaminase: AT302_10490.
* D-Arginine => 5-Guanidino-2-oxopentanoate. D-Arginine + H2O + Oxygen <=> 5-Guanidino-2-oxopentanoate + Ammonia + Hydrogen peroxide (R02923, EC 1.4.3.3). Catalysed by D-amino-acid oxidase: AT302_10840.
* D-Arginine <=> 5-Guanidino-2-oxopentanoate. D-Arginine + 2-Oxo acid <=> 5-Guanidino-2-oxopentanoate + D-Amino acid (R02924, EC 2.6.1.21). Catalysed by D-alanine transaminase: AT302_10490.
* L-Arginine <=> D-Arginine (R00567, EC 5.1.1.10). Catalysed by amino-acid racemase: AT302_00190.
* L-Alanine <=> D-Alanine (R00401, EC 5.1.1.1). Catalysed by alanine racemase: AT302_22405.
* D-Alanine <=> Pyruvate. D-Alanine + 2-Oxoglutarate <=> Pyruvate + D-Glutamate (R01148, EC 2.6.1.21). Catalysed by D-alanine transaminase: AT302_10490.
* D-Alanine => D-Alanyl-D-alanine. ATP + 2 D-Alanine <=> ADP + Orthophosphate + D-Alanyl-D-alanine (R01150, EC 6.3.2.4). Catalysed by D-alanine-D-alanine ligase: AT302_05245.
* D-Alanine <=> Pyruvate. D-Amino acid + Pyruvate <=> 2-Oxo acid + D-Alanine (R01344, EC 2.6.1.21). Catalysed by D-alanine transaminase: AT302_10490.
* D-Alanine => O-D-Alanyl-poly(ribitol phosphate). ATP + D-Alanine + Poly(ribitol phosphate) <=> AMP + Diphosphate + O-D-Alanyl-poly(ribitol phosphate) (R02718, EC 6.1.1.13). Catalysed by D-alanine--poly(phosphoribitol) ligase subunit 1: AT302_05775; D-alanine--poly(phosphoribitol) ligase subunit 2: AT302_05780.
* L-Aspartate <=> D-Aspartate (R00491, EC 5.1.1.13). Catalysed by aspartate racemase: AT302_11320, AT302_15390.
* L-Glutamine <=> D-Glutamine (R00579, EC 5.1.1.10). Catalysed by amino-acid racemase: AT302_00190.
* D-Glutamate => UDP-N-acetylmuramoyl-L-alanyl-D-glutamate. ATP + UDP-N-acetylmuramoyl-L-alanine + D-Glutamate <=> ADP + Orthophosphate + UDP-N-acetylmuramoyl-L-alanyl-D-glutamate (R02783, EC 6.3.2.9). Catalysed by UDP-N-acetylmuramoylalanine--D-glutamate ligase: AT302_05265.
* N-Acetyl-D-glutamate <=> N-Acetyl-L-glutamate (R13097, EC 5.1.1.25). Catalysed by L-Ala-D/L-Glu epimerase / N-acetyl-D-glutamate racemase: AT302_00270.
* L-Serine <=> D-Serine (R00589, EC 5.1.1.10). Catalysed by amino-acid racemase: AT302_00190.
* D-Serine <=> Pyruvate. D-Serine <=> Pyruvate + Ammonia (R00221, EC 4.3.1.18). Catalysed by D-serine dehydratase: AT302_12565.
* L-Ornithine <=> D-Ornithine (R00672, EC 5.1.1.10). Catalysed by amino-acid racemase: AT302_00190.
* D-Phenylalanine => Phenylpyruvate. D-Phenylalanine + H2O + Quinone <=> Phenylpyruvate + Ammonia + Hydroquinone (R01374, EC 1.4.5.1). Catalysed by D-amino-acid dehydrogenase: AT302_18325, AT302_15400, AT302_25360.
* D-Phenylalanine <=> Phenylpyruvate. D-Phenylalanine + 2-Oxoglutarate <=> Phenylpyruvate + D-Glutamate (R01582, EC 2.6.1.21). Catalysed by D-alanine transaminase: AT302_10490.
* L-Cysteine <=> D-Cysteine (R00903, EC 5.1.1.10). Catalysed by amino-acid racemase: AT302_00190.
* L-Proline <=> D-Proline (R01255, EC 5.1.1.4). Catalysed by proline racemase: AT302_00105.
* D-Proline => 1-Pyrroline-2-carboxylate. D-Proline + Oxygen <=> 1-Pyrroline-2-carboxylate + Hydrogen peroxide (R02894, EC 1.4.3.3). Catalysed by D-amino-acid oxidase: AT302_10840.
* D-Threonine <=> Acetaldehyde + Glycine. D-Threonine <=> Glycine + Acetaldehyde (R08195, EC 4.1.2.42). Catalysed by D-threonine aldolase: AT302_14610.
* LL-2,6-Diaminoheptanedioate <=> meso-2,6-Diaminoheptanedioate (R02735, EC 5.1.1.7). Catalysed by diaminopimelate epimerase: AT302_09125.
* meso-2,6-Diaminoheptanedioate => L-Lysine. meso-2,6-Diaminoheptanedioate <=> L-Lysine + CO2 (R00451, EC 4.1.1.20). Catalysed by diaminopimelate decarboxylase: AT302_06305.
* L-Lysine <=> D-Lysine (R00460, EC 5.1.1.10). Catalysed by amino-acid racemase: AT302_00190.
* D-Lysine => 6-Amino-2-oxohexanoate. D-Lysine + 2-Oxo acid <=> 6-Amino-2-oxohexanoate + D-Amino acid (R02851, EC 2.6.1.21). Catalysed by D-alanine transaminase: AT302_10490.
